Organism: Dianthus caryophyllus
Source: CarnationCyc enzyme list, placed on PMN pathways by enzyme name (computationally predicted pathway/genome database)

Steps:
1. L-aspartate + ATP => L-aspartyl-4-phosphate + ADP (EC 2.7.2.4)
   enzyme: aspartate kinase, encoded by DCA1835, DCA27016, DCA649, DCA31871, DCA13009
2. L-aspartyl-4-phosphate + NADPH + H+ <=> L-aspartate 4-semialdehyde + phosphate + NADP+ (EC 1.2.1.11)
   enzyme: aspartate-semialdehyde dehydrogenase, encoded by DCA7116, DCA28932
3. pyruvate + L-aspartate 4-semialdehyde => (2S,4S)-4-hydroxy-2,3,4,5-tetrahydrodipicolinate + H2O + H+ (EC 4.3.3.7)
   enzyme: 4-hydroxy-tetrahydrodipicolinate synthase, encoded by DCA24980, DCA22088
4. (2S,4S)-4-hydroxy-2,3,4,5-tetrahydrodipicolinate + NAD(P)H + H+ => (S)-2,3,4,5-tetrahydrodipicolinate + NAD(P)+ + H2O (EC 1.17.1.8)
   enzyme: 4-hydroxy-tetrahydrodipicolinate reductase, encoded by DCA35563, DCA29559, DCA32171, DCA48532
5. (S)-2,3,4,5-tetrahydrodipicolinate + L-glutamate + H2O + H+ <=> L,L-diaminopimelate + 2-oxoglutarate (EC 2.6.1.83)
   enzyme: L,L-diaminopimelate aminotransferase, encoded by DCA18075, DCA42628
6. L,L-diaminopimelate => meso-diaminopimelate (EC 5.1.1.7)
   enzyme: diaminopimelate epimerase, encoded by DCA37518, DCA37519, DCA54468
7. meso-diaminopimelate + H+ => L-lysine + CO2 (EC 4.1.1.20)
   enzyme: diaminopimelate decarboxylase, encoded by DCA20400, DCA62372

Genes (20): DCA1835, DCA27016, DCA649, DCA31871, DCA13009, DCA7116, DCA28932, DCA24980, DCA22088, DCA35563, DCA29559, DCA32171, DCA48532, DCA18075, DCA42628, DCA37518, DCA37519, DCA54468, DCA20400, DCA62372

The pathway described above is: L-lysine biosynthesis VI

Identifier: PWY-5097
Pathway class: L-lysine Biosynthesis
Part of: superpathway of L-lysine, L-threonine and L-methionine biosynthesis II
Evidence in the reference record: computational

Summary (from the reference record of this pathway):
Lysine biosynthesis in plants was thought to be identical to the prokaryotic DAP (diaminopimelate) pathway that uses N-succinylated intermediates [PMID 15652176] (See L-lysine biosynthesis I in MetaCyc). However the Arabidopsis genome does not contain a tetrahydrodipicolinate succinylase homolog catalyzing reaction EC 2.3.1.117. Further more, the Arabidopsis homologs of N-succinyldiaminopimelate-aminotransferase and N-succinyl-L-diaminopimelate desuccinylase, catalyzing the consequent steps 2.6.1.17 and 3.5.1.18, respectively, are not likely to function in lysine biosynthesis[PMID 15652176]. It suggested that plants may synthesize lysine via an enzyme that by pass the three reactions by directly converting tetrahydrodipicolinate to L,L-diaminopimelate. An recent article by Hudson and colleagues [PMID 16361515] indeed demonstrated that Arabidopsis has an functional L,L-diaminopimelate aminotransferase that fulfills the catalytic activity. In addition, this enzymatic activity was detected in several other plant species including soybean, spinach, and moss (P. patens) [PMID 16361515]. The Arabidopsis enzyme catalyzes a reversible reaction. Although the forward reaction towards lysine biosynthesis is unfavorable, the enzyme was shown to be involved in lysine biosynthesis under physiological conditions by functional complementation of the E.coli lysine biosynthesis double mutant of dapD and dapE. The first committed enzyme of lysine biosynthesis, dihydrodipicolinate synthase, is feedback regulated by lysine[PMID 8000011]. Its catalyzed reaction is the rate-limiting step for lysine biosynthesis. L,L-diaminopimelate aminotransferase may impose another regulation point of lysine biosynthesis. Using maize cultured embryo cells, it was shown that the overall rate of lysine synthesis is in the same range of the forward reaction catalyzed by L,L-diaminopimelate aminotransferase [PMID 16361515]. Lysine biosynthesis occurs within chloroplasts. No evidence exists for extra plastidic location of the pathway [PMID 15652176]. General Background Several pathways have been recognized in bacteria, most algae, fungi and higher plants for the biosynthesis of lysine. They are divided into two groups - the diaminopimelate (DAP) pathways, and the L-2-aminoadipate (AAA) pathways. In the pathways that belong to the DAP group, lysine is produced from aspartate (along with methionine, threonine and isoleucine). All of these pathways share the upper segments, which include the four steps required for conversion of L-aspartate to (S)-2,3,4,5-tetrahydrodipicolinate. They also share the last step, which is the conversion of the intermediate meso-diaminopimelate (D,L-DAP, or meso-DAP) to lysine. However, these pathways differ in the routes leading from (S)-2,3,4,5-tetrahydrodipicolinate to meso-diaminopimelate. The four variations include: (I) the succinylase variant (see L-lysine biosynthesis I), which involves succinylated intermediates. In this route (S)-2,3,4,5-tetrahydrodipicolinate is coverted to meso-diaminopimelate in four enzymatic steps. (II) the acetylase variant (see L-lysine biosynthesis II), which involves acetylated intermediates. This route also involves four enzymatic steps for the conversion of (S)-2,3,4,5-tetrahydrodipicolinate to meso-diaminopimelate. (III) the dehydrogenase variant (see L-lysine biosynthesis III), in which (S)-2,3,4,5-tetrahydrodipicolinate is converted to meso-diaminopimelate in a single enzymatic step. (IV) the diaminopimelate-aminotransferase variant (see L-lysine biosynthesis VI), in which (S)-2,3,4,5-tetrahydrodipicolinate is converted to meso-diaminopimelate in two steps. (VI) the L,L-diaminopimelate aminotransferase variant (this pathway), in which (S)-2,3,4,5-tetrahydrodipicolinate is converted to L,L-diaminopimelate in a single step. In addition to lysine, the pathways in this group also produce meso-DAP, which is an important metabolite on its own (for example, as a constituent of bacterial cell wall peptidoglycan). The two other pathways belong to the L-2-aminoadipate group. They are found in organisms that have no requirement for meso-DAP, as it is not a component of their cell walls. These pathways also share the first segments, leading to the synthesis of the intermediate α-aminoadipate. However, in yeast and fungi, as well as Euglena, the pathway continues with the key enzyme α-aminoadipate reductase, leading to the intermediate saccharopine (see L-lysine biosynthesis IV), while in prokaryotes the pathway continues in a path similar to bacterial arginine biosynthesis (see L-lysine biosynthesis V). Most of the bacteria which have been investigated in detail appear to utilize only one of these pathways [PMID 1906065]. A few exceptions include Paenibacillus macerans, in which variants (II) and (III) seem to coexist, and Corynebacterium glutamicum, in which variant (I) and (III) coexist [PMID 1906065]. Lysine is one of the 10 essential amino acids that mammals are unable to synthesize, and must therefore acquire in their diets.
